RNA processing > RNA 3'-end processing > snRNA maturation > DSP snRNA processing complex > component DSP4
Aegilops tauschii, MapMan bin assignment (PLAZA 5.0)

Identifier: 16.3.2.1.4
Parent bin: RNA processing > RNA 3'-end processing > snRNA maturation > DSP snRNA processing complex

Genes assigned to this bin (1):
- AET3Gv20926200
